Cysteine Metabolism in Carboxydothermus pertinax Ug1
Subsystem of EMBL GEMs Carboxydothermus pertinax Ug1, a genome-scale metabolic model of Carboxydothermus pertinax Ug1. It holds 11 reactions and 11 genes.
The model file names no subsystems; reactions are grouped by the subsystem or pathway that their identifiers have in BiGG, VMH, KEGG or MetaCyc, so a group may be only a fragment of its pathway.

- Cys-Gly + H2O → L-Cysteine + Glycine in the cytosol. Alanyl aminopeptidase (cys-gly) (EC 3.4.13.18), encoded by WP_075858169.1.
- L-Cysteine + H2O → Hydrogen sulfide + Ammonium + Pyruvate in the cytosol. Cysteine Desulfhydrase (EC 4.4.1.8), encoded by WP_075860026.1.
- O-Acetyl-L-serine + Hydrogen sulfide → Acetate + L-Cysteine + H+ in the cytosol. Cysteine synthase (EC 2.5.1.65), encoded by WP_075859204.1 or WP_077177147.1.
- L-Cysteine → L-Alanine + Sulfur in the cytosol. Cysteine desulfurase, encoded by WP_075858169.1.
- 2-Oxoglutarate + L-Cysteine ⇌ L-Glutamate + Mercaptopyruvate in the cytosol. Cysteine transaminase (EC 2.6.1.3), encoded by WP_075860121.1.
- ATP + GTP + H2O + Sulfate → Adenosine 5'-phosphosulfate + GDP + Phosphate + Diphosphate in the cytosol. Sulfate adenyltransferase (EC 2.7.7.4), encoded by WP_075860420.1.
- Adenosine 5'-phosphosulfate + ATP → ADP + H+ + 3'-Phosphoadenylyl sulfate in the cytosol. Adenylyl-sulfate kinase (EC 2.7.1.25), encoded by WP_075858565.1.
- 3'-Phosphoadenylyl sulfate + Reduced thioredoxin → 2 H+ + Adenosine 3',5'-bisphosphate + Sulfite + Oxidized thioredoxin in the cytosol. Phosphoadenylyl-sulfate reductase (thioredoxin) (EC 1.8.4.8), encoded by WP_075858198.1.
- H2O + Adenosine 3',5'-bisphosphate → AMP + Phosphate in the cytosol. 3',5'-bisphosphate nucleotidase (EC 3.1.3.7), encoded by WP_075859007.1.
- Acetyl-CoA + L-Serine ⇌ O-Acetyl-L-serine + CoA in the cytosol. Serine O-acetyltransferase (EC 2.3.1.30), encoded by WP_075859584.1.
- O-Acetyl-L-serine + Thiosulfate → Acetate + S-Sulfo-L-cysteine in the cytosol. O-acetyl-L-serine sulfhydrylase (EC 2.5.1.47), encoded by WP_075859044.1.